Fatty acid elongation (even-chain) in Caenorhabditis elegans
Subsystem of Worm-GEM, a genome-scale metabolic model of Caenorhabditis elegans, version 2.1.0. It holds 21 reactions and 11 genes.

1. very-long-chain 3-oxoacyl-CoA synthase (malonyl-CoA), EC 2.3.1.199
   H+ + malonyl-CoA + palmitoyl-CoA -> 3-oxooctadecanoyl-CoA + CO2 + CoA  (cytosol)
   Genes: elo-3
   Evidence: PMID 16564093, 19505953, 17583696, 12032166, 11567032

2. 3-hydroxyoctadecanoyl-CoA:NADP+ oxidoreductase, EC 1.1.1.330
   3-oxooctadecanoyl-CoA + H+ + NADPH -> 3-hydroxyoctadecanoyl-CoA + NADP+  (cytosol)
   Genes: let-767 or stdh-1 or stdh-2 or stdh-3 or stdh-4
   Evidence: PMID 10479480, 12482854

3. very-long-chain (3R)-3-hydroxyacyl-CoA dehydratase (3-hydroxyoctadecanoyl-CoA), EC 4.2.1.134
   3-hydroxyoctadecanoyl-CoA -> (2E)-octadecenoyl-CoA + H2O  (cytosol)
   Genes: R10E4.9 or T20D3.6 or hpo-8
   Evidence: PMID 16564093, 4379659

4. octadecanoyl-CoA:NADP+ trans-2-oxidoreductase, EC 1.3.1.93
   (2E)-octadecenoyl-CoA + H+ + NADPH -> NADP+ + stearoyl-CoA  (cytosol)
   Genes: art-1
   Evidence: PMID 12482854, 10479480

5. very-long-chain 3-oxoacyl-CoA synthase (malonyl-CoA), EC 2.3.1.199
   H+ + malonyl-CoA + stearoyl-CoA -> 3-oxoeicosanoyl-CoA + CO2 + CoA  (cytosol)
   Genes: elo-3
   Evidence: PMID 10479480

6. hydroxysteroid 17-beta dehydrogenase (3-oxoeicosanoyl-CoA), EC 1.1.1.330
   3-oxoeicosanoyl-CoA + H+ + NADPH -> 3-hydroxyeicosanoyl-CoA + NADP+  (cytosol)
   Genes: let-767 or stdh-1 or stdh-2 or stdh-3 or stdh-4
   Evidence: PMID 10479480

7. very-long-chain (3R)-3-hydroxyacyl-CoA dehydratase (3-hydroxyeicosanoyl-CoA), EC 4.2.1.134
   3-hydroxyeicosanoyl-CoA -> (2E)-eicosenoyl-CoA + H2O  (cytosol)
   Genes: R10E4.9 or T20D3.6 or hpo-8
   Evidence: PMID 10479480

8. very-long-chain enoyl-CoA reductase ((2E)-eicosenoyl-CoA), EC 1.3.1.93
   (2E)-eicosenoyl-CoA + H+ + NADPH -> eicosanoyl-CoA + NADP+  (cytosol)
   Genes: art-1
   Evidence: PMID 10479480

9. very-long-chain 3-oxoacyl-CoA synthase (eicosanoyl-CoA), EC 2.3.1.199
   eicosanoyl-CoA + H+ + malonyl-CoA -> 3-oxodocosanoyl-CoA + CO2 + CoA  (cytosol)
   Genes: elo-3
   Evidence: PMID 10479480, 19826053

10. hydroxysteroid 17-beta dehydrogenase (3-oxodocosanoyl-CoA), EC 1.1.1.330
   3-oxodocosanoyl-CoA + H+ + NADPH -> 3-hydroxydocosanoyl-CoA + NADP+  (cytosol)
   Genes: let-767 or stdh-1 or stdh-2 or stdh-3 or stdh-4
   Evidence: PMID 10479480

11. very-long-chain (3R)-3-hydroxyacyl-CoA dehydratase (3-hydroxydocosanoyl-CoA), EC 4.2.1.134
   3-hydroxydocosanoyl-CoA -> (2E)-docosenoyl-CoA + H2O  (cytosol)
   Genes: R10E4.9 or T20D3.6 or hpo-8
   Evidence: PMID 10479480

12. very-long-chain enoyl-CoA reductase ((2E)-docosenoyl-CoA), EC 1.3.1.93
   (2E)-docosenoyl-CoA + H+ + NADPH -> docosanoyl-CoA + NADP+  (cytosol)
   Genes: art-1
   Evidence: PMID 10479480

13. very-long-chain 3-oxoacyl-CoA synthase (docosanoyl-CoA), EC 2.3.1.199
   docosanoyl-CoA + H+ + malonyl-CoA -> 3-oxotetracosanoyl-CoA + CO2 + CoA  (cytosol)
   Genes: elo-3
   Evidence: PMID 10479480

14. hydroxysteroid 17-beta dehydrogenase (3-oxotetracosanoyl-CoA), EC 1.1.1.330
   3-oxotetracosanoyl-CoA + H+ + NADPH -> 3-hydroxytetracosanoyl-CoA + NADP+  (cytosol)
   Genes: let-767 or stdh-1 or stdh-2 or stdh-3 or stdh-4
   Evidence: PMID 10479480

15. very-long-chain (3R)-3-hydroxyacyl-CoA dehydratase (3-hydroxytetracosanoyl-CoA), EC 4.2.1.134
   3-hydroxytetracosanoyl-CoA -> (2E)-tetracosenoyl-CoA + H2O  (cytosol)
   Genes: R10E4.9 or T20D3.6 or hpo-8
   Evidence: PMID 10479480

16. very-long-chain enoyl-CoA reductase ((2E)-tetracosenoyl-CoA), EC 1.3.1.93
   (2E)-tetracosenoyl-CoA + H+ + NADPH -> NADP+ + tetracosanoyl-CoA  (cytosol)
   Genes: art-1
   Evidence: PMID 10479480

17. very-long-chain 3-oxoacyl-CoA synthase (malonyl-CoA), EC 2.3.1.199
   H+ + malonyl-CoA + tetracosanoyl-CoA -> 3-oxohexacosanoyl-CoA + CO2 + CoA  (cytosol)
   Genes: elo-3
   Evidence: PMID 18728184, 16036915

18. hydroxysteroid 17-beta dehydrogenase (3-oxohexacosanoyl-CoA), EC 1.1.1.330
   3-oxohexacosanoyl-CoA + H+ + NADPH -> 3-hydroxyhexacosanoyl-CoA + NADP+  (cytosol)
   Genes: let-767 or stdh-1 or stdh-2 or stdh-3 or stdh-4

19. very-long-chain (3R)-3-hydroxyacyl-CoA dehydratase (3-hydroxyhexacosanoyl-CoA), EC 4.2.1.134
   3-hydroxyhexacosanoyl-CoA -> (2E)-hexacosenoyl-CoA + H2O  (cytosol)
   Genes: R10E4.9 or T20D3.6 or hpo-8

20. very-long-chain enoyl-CoA reductase ((2E)-hexacosenoyl-CoA), EC 1.3.1.93
   (2E)-hexacosenoyl-CoA + H+ + NADPH -> hexacosanoyl-CoA + NADP+  (cytosol)
   Genes: art-1

21. MAR15087, EC 2.3.1.199, 1.1.1.330, 4.2.1.134, 1.3.1.93
   9 H+ + 3 malonyl-CoA + 6 NADPH + stearoyl-CoA -> 3 CO2 + 3 CoA + 3 H2O + 6 NADP+ + lignocericylCoA  (cytosol)
   Genes: elo-1 and let-767 and hpo-8 and art-1

Genes: elo-3, let-767, stdh-1, stdh-2, stdh-3, stdh-4, R10E4.9, T20D3.6, hpo-8, art-1, elo-1